One subsystem of EMBL GEMs Thermoactinospora rubra YIM 77501, a genome-scale metabolic model of Thermoactinospora rubra YIM 77501: 3 reactions and 3 genes.
The model file names no subsystems; reactions are grouped by the subsystem or pathway that their identifiers have in BiGG, VMH, KEGG or MetaCyc, so a group may be only a fragment of its pathway.

1. Glyoxalate carboligase, EC 4.1.1.47
   2 Glyoxylate + H+ → 2-Hydroxy-3-oxopropanoate + CO2  (cytosol)
   Genes: WP_084959785.1

2. Glycerate kinase, EC 2.7.1.31
   ATP + (R)-Glycerate → 3-Phospho-D-glycerate + ADP + H+  (cytosol)
   Genes: WP_084956994.1

3. Glycolate dehydrogenase (NAD), EC 1.1.1.79
   Glyoxylate + H+ + NADH → Glycolate + NAD+  (cytosol)
   Genes: WP_084960154.1

Subsystem: Glyoxylate Metabolism